Vesicle trafficking > SNARE target membrane recognition and fusion complexes > Qa-type SNARE components > SYP1-group protein
Chondrus crispus, MapMan bin assignment (Mercator4 X4, Ensembl Plants 39)

Identifier: 22.8.1.1
Parent bin: Vesicle trafficking > SNARE target membrane recognition and fusion complexes > Qa-type SNARE components

Genes assigned to this bin (2):
- CHC_T00005391001 (hypothetical protein)
- CHC_T00009462001 (St-SNARE family protein)
